# Regulation of lipolysis in adipocytes - Eumetopias jubatus (Steller sea lion)
KEGG pathway eju04923
Organism: Eumetopias jubatus (Steller sea lion) (Eukaryotes > Animals > Mammals > Carnivora)
Projected from a reference pathway through KEGG orthologs, so not all of it need apply to this organism.
Class: Organismal Systems > Endocrine system

[Interactions and regulation (reference wiring, genes placed by orthology)]
* Corticosterone indirectly induces expression of PNPLA2.
* PNPLA2 binds ABHD5.
* TSHB/CGA activates TSHR.
* TSHR activates GNAS/114197962 [GNAS].
* GNAS/114197962 [GNAS] activates ADCY1 group (ADCY1, ADCY2, ADCY3, ADCY4, ADCY5, ADCY6, ADCY7, ADCY8, ADCY9, 114202960 [ADCY7]).
* ADCY1 group activates 3',5'-Cyclic AMP.
* 3',5'-Cyclic AMP activates PRKACA/PRKACB.
* PRKACA/PRKACB activates PLIN1 and LIPE by phosphorylation.
* L-Adrenaline activates ADRB1/ADRB2/ADRB3.
* ADRB1/ADRB2/ADRB3 activates GNAS/114197962 [GNAS].
* L-Noradrenaline activates ADRB1/ADRB2/ADRB3.
* CIDEC binds PLIN1.
* FABP4 binds Fatty acid.
* NPPA activates NPR1.
* NPR1 activates 3',5'-Cyclic GMP.
* 3',5'-Cyclic GMP activates PRKG1/PRKG2.
* PRKG1/PRKG2 activates PLIN1 and LIPE by phosphorylation.
* INS activates INSR.
* INSR activates IRS1 group (IRS1, IRS2, IRS4, 114214389 [IRS3]).
* INSR indirectly activates PLAAT3.
* INSR indirectly represses expression of PNPLA2.
* PLAAT3 activates Arachidonate.
* IRS1 group activates PIK3CB group (PIK3CB, PIK3CA, PIK3CD, PIK3R3, PIK3R1, PIK3R2).
* PIK3CB group indirectly activates AKT2 group (AKT2, AKT1, AKT3, 114203265 [AKT]).
* AKT2 group activates PDE3B.
* Adenosine activates ADORA1.
* ADORA1 activates GNAI3/GNAI1/GNAI2.
* GNAI3/GNAI1/GNAI2 inhibits ADCY1 group.
* Prostaglandin E2 activates PTGER3.
* PTGER3 activates GNAI3/GNAI1/GNAI2.
* NPY activates NPY1R.
* NPY1R activates GNAI3/GNAI1/GNAI2.

[Genes]
* PTGS1 (114212724): prostaglandin G/H synthase 1 isoform X1 [K00509; EC 1.14.99.1]
* PIK3CB (114205617): phosphatidylinositol 4,5-bisphosphate 3-kinase catalytic subunit beta isoform isoform X1 [K00922; EC 2.7.1.153]
* PIK3CA (114206954): phosphatidylinositol 4,5-bisphosphate 3-kinase catalytic subunit alpha isoform [K00922; EC 2.7.1.153]
* PIK3CD (114213130): phosphatidylinositol 4,5-bisphosphate 3-kinase catalytic subunit delta isoform isoform X1 [K00922; EC 2.7.1.153]
* MGLL (114207782): monoglyceride lipase [K01054; EC 3.1.1.23]
* PIK3R3 (114224308): phosphatidylinositol 3-kinase regulatory subunit gamma [K02649]
* PIK3R1 (114224631): phosphatidylinositol 3-kinase regulatory subunit alpha isoform X1 [K02649]
* PIK3R2 (114226659): phosphatidylinositol 3-kinase regulatory subunit beta [K02649]
* ADRB1 (114223091): adrenergic receptor beta-1 [K04141]
* ADRB2 (114211881): adrenergic receptor beta-2 [K04142]
* ADRB3 (114202245): adrenergic receptor beta-3 [K04143]
* NPY1R (114210204): neuropeptide Y receptor type 1 [K04204]
* TSHR (114205876): thyrotropin receptor [K04249]
* PTGER3 (114208497): prostaglandin E receptor 3 [K04260]
* ADORA1 (114221998): adenosine receptor A1 [K04265]
* PRKACA (114197723): cAMP-dependent protein kinase catalytic subunit alpha isoform X1 [K04345; EC 2.7.11.11]
* PRKACB (114208397): cAMP-dependent protein kinase catalytic subunit beta isoform X1 [K04345; EC 2.7.11.11]
* 114203265: RAC-beta serine/threonine-protein kinase [K04456; EC 2.7.11.1]
* AKT2 (114203268): RAC-beta serine/threonine-protein kinase [K04456; EC 2.7.11.1]
* AKT1 (114206518): RAC-alpha serine/threonine-protein kinase isoform X1 [K04456; EC 2.7.11.1]
* AKT3 (114215523): RAC-gamma serine/threonine-protein kinase isoform X1 [K04456; EC 2.7.11.1]
* INS (114220406): insulin [K04526]
* INSR (114200877): insulin receptor isoform X1 [K04527; EC 2.7.10.1]
* GNAI3 (114207900): guanine nucleotide-binding protein G(k) subunit alpha [K04630]
* GNAI1 (114222284): guanine nucleotide-binding protein G(i) subunit alpha-1 [K04630]
* GNAI2 (114225129): guanine nucleotide-binding protein G(i) subunit alpha-2 [K04630]
* GNAS (114197913): guanine nucleotide-binding protein G(s) subunit alpha isoforms XLas isoform X1 [K04632]
* 114197962: neuroendocrine secretory protein 55 [K04632]
* NPY (114221242): neuropeptide Y [K05232]
* TSHB (114207848): thyrotropin subunit beta [K05251]
* IRS2 (114196636): insulin receptor substrate 2 [K07187]
* LIPE (114197074): hormone-sensitive lipase isoform X1 [K07188; EC 3.1.1.79]
* PRKG1 (114210308): cGMP-dependent protein kinase 1 isoform X1 [K07376; EC 2.7.11.12]
* ADCY1 (114213699): adenylate cyclase type 1 [K08041; EC 4.6.1.1]
* ADCY2 (114223681): adenylate cyclase type 2 [K08042; EC 4.6.1.1]
* ADCY3 (114205853): adenylate cyclase type 3 [K08043; EC 4.6.1.1]
* ADCY4 (114217911): adenylate cyclase type 4 [K08044; EC 4.6.1.1]
* ADCY5 (114199416): adenylate cyclase type 5 [K08045; EC 4.6.1.1]
* ADCY6 (114225777): adenylate cyclase type 6 [K08046; EC 4.6.1.1]
* 114202960: adenylate cyclase type 7 [K08047; EC 4.6.1.1]
* ADCY7 (114202963): adenylate cyclase type 7 [K08047; EC 4.6.1.1]
* ADCY8 (114211178): adenylate cyclase type 8 [K08048; EC 4.6.1.1]
* ADCY9 (114219898): adenylate cyclase type 9 isoform X1 [K08049; EC 4.6.1.1]
* CGA (114213056): glycoprotein hormones alpha chain [K08522]
* FABP4 (114215072): fatty acid-binding protein 4, adipocyte [K08753]
* PLIN1 (114223293): perilipin-1 [K08768]
* AQP7 (114218253): aquaporin-7 [K08771]
* PTGS2 (114222880): prostaglandin G/H synthase 2 [K11987; EC 1.14.99.1]
* NPR1 (114198680): atrial natriuretic peptide receptor 1 [K12323; EC 4.6.1.2]
* NPPA (114213306): natriuretic peptide A [K12334]
* PDE3B (114219342): cGMP-inhibited 3',5'-cyclic phosphodiesterase B isoform X1 [K13296; EC 3.1.4.17]
* ABHD5 (114212321): 1-acylglycerol-3-phosphate O-acyltransferase ABHD5 isoform X1 [K13699; EC 2.3.1.51]
* IRS1 (114210848): insulin receptor substrate 1 [K16172]
* PNPLA2 (114201537): LOW QUALITY PROTEIN: patatin-like phospholipase domain-containing protein 2 [K16816; EC 3.1.1.3]
* PLAAT3 (114220295): HRAS-like suppressor 3 isoform X1 [K16817; EC 3.1.1.32, 3.1.1.4]
* 114214389: insulin receptor substrate 1-like [K17445]
* IRS4 (114198362): insulin receptor substrate 4 [K17446]
* PRKG2 (114224927): cGMP-dependent protein kinase 2 isoform X1 [K19477; EC 2.7.11.12]
* CIDEC (114207790): cell death activator CIDE-C [K25878]
